Organism: Homo sapiens
Category: Metabolite Pathway / Drug Action

Description
Methsuximide is a succinimide anticonvulsant that increases the seizure threshold. Primarily used for childhood absence seizures. Functions by suppressing paroxysmal spike-and-wave patterns associated with lapses of consciousness in absence seizures. It can be found under the brand names Celontin and Petinutin. Used in the treatment of epilepsy. Methsuximide suppresses the paroxysmal three cycle per second spike and wave activity associated with lapses of consciousness which is common in absence (petit mal) seizures. The frequency of epileptiform attacks is reduced, apparently by depression of the motor cortex and elevation of the threshold of the central nervous system to convulsive stimuli. It binds to T-type voltage sensitive calcium channels. Voltage-sensitive calcium channels (VSCC) mediate the entry of calcium ions into excitable cells and are also involved in a variety of calcium-dependent processes, including muscle contraction, hormone or neurotransmitter release, gene expression, cell motility, cell division and cell death. The isoform alpha-1G gives rise to T-type calcium currents. T-type calcium channels belong to the "low-voltage activated (LVA)" group and are strongly blocked by mibefradil. A particularity of this type of channels is an opening at quite negative potentials and a voltage-dependent inactivation. GABA release is inhibited due to mutations of the SCN1A, SCN1B gene causing enhanced reuptake. Possible side effects of using methsuximide may include nausea, constipation, weight loss, and hiccups.

Proteins
Voltage-dependent T-type calcium channel subunit alpha-1H (CACNA1H, O95180); Voltage-dependent T-type calcium channel subunit alpha-1G (CACNA1G, O43497); Adenylate cyclase type 1 (ADCY1, Q08828); Vesicular inhibitory amino acid transporter (SLC32A1, Q9H598); Voltage-dependent P/Q-type calcium channel subunit alpha-1A (CACNA1A, O00555); Glutamate decarboxylase 1 (GAD1, Q99259)

Genes in the diagram
GABBR2

Compounds and other labels in the diagram
Adenosine triphosphate; Calcium; Carbon dioxide; L-Glutamic acid; Magnesium; Methsuximide; Pyridoxal 5'-phosphate; Pyrophosphate; γ-Aminobutyric acid

Reactions among these elements
1. Adenosine triphosphate => cAMP + Pyrophosphate; catalysed by Adenylate cyclase type 1 (ADCY1), Adenylyl cyclase complex (ADCY1, ADCY2, ADCY3, ADCY5, ADCY6, ADCY7, ADCY8, ADCY9, ADCY4)
2. Adenosine triphosphate => cAMP + 2 Phosphate; catalysed by Adenylate cyclase type 1 (ADCY1)
3. L-Glutamic acid <=> γ-Aminobutyric acid + Carbon dioxide; catalysed by Glutamate decarboxylase 1 (GAD1)

References
PMID 29126136, PMID 8777552, PMID 10802770, PMID 8088791, PMID 1549570, PMID 1683462, PMID 24482543, PMID 12853948, PMID 12690205, PMID 12031963

Pathway: Methsuximide Action Pathway (SMP0126331, PW127924)